A KEGG organism pathway
Organism: Nitrospira defluvii (Prokaryotes > Bacteria > Nitrospirota > Nitrospira)
Genes are placed on KEGG's reference pathway by orthology. The organism may not use every step.

Reaction sequence 1
1. D-Ribulose 5-phosphate <=> D-Arabinose 5-phosphate. D-Arabinose 5-phosphate <=> D-Ribulose 5-phosphate (R01530, EC 5.3.1.13). Catalysed by arabinose-5-phosphate isomerase: kdsD (NIDE2557).
2. D-Arabinose 5-phosphate => 3-Deoxy-D-manno-octulosonate 8-phosphate. 3-Deoxy-D-manno-octulosonate 8-phosphate + Orthophosphate <=> Phosphoenolpyruvate + D-Arabinose 5-phosphate + H2O (R03254, EC 2.5.1.55). Catalysed by 2-dehydro-3-deoxyphosphooctonate aldolase (KDO 8-P synthase): kdsA (NIDE2556).
3. 3-Deoxy-D-manno-octulosonate 8-phosphate => 3-Deoxy-D-manno-octulosonate. 3-Deoxy-D-manno-octulosonate 8-phosphate + H2O <=> 3-Deoxy-D-manno-octulosonate + Orthophosphate (R03350, EC 3.1.3.45). Catalysed by 3-deoxy-D-manno-octulosonate 8-phosphate phosphatase (KDO 8-P phosphatase): kdsC (NIDE2985).
4. 3-Deoxy-D-manno-octulosonate => CMP-3-deoxy-D-manno-octulosonate. CTP + 3-Deoxy-D-manno-octulosonate <=> Diphosphate + CMP-3-deoxy-D-manno-octulosonate (R03351, EC 2.7.7.38). Catalysed by 3-deoxy-manno-octulosonate cytidylyltransferase (CMP-KDO synthetase): kdsB (NIDE2554).

Reaction sequence 2
1. D-Glucose 1-phosphate => dTDP-glucose. dTTP + D-Glucose 1-phosphate <=> Diphosphate + dTDP-glucose (R02328, EC 2.7.7.24). Catalysed by glucose-1-phosphate thymidylyltransferase: rfbA (NIDE3016).
2. dTDP-glucose => dTDP-4-oxo-6-deoxy-D-glucose. dTDP-glucose <=> dTDP-4-oxo-6-deoxy-D-glucose + H2O (R06513, EC 4.2.1.46). Catalysed by dTDP-glucose 4,6-dehydratase: NIDE2870, rfbB (NIDE3015).
3. dTDP-4-oxo-6-deoxy-D-glucose <=> dTDP-4-dehydro-beta-L-rhamnose (R06514, EC 5.1.3.13). Catalysed by dTDP-4-dehydrorhamnose 3,5-epimerase: rfbC (NIDE4043).
4. dTDP-4-dehydro-beta-L-rhamnose => dTDP-L-rhamnose. dTDP-L-rhamnose + NADP+ <=> dTDP-4-dehydro-beta-L-rhamnose + NADPH + H+ (R02777, EC 1.1.1.133). Catalysed by dTDP-4-dehydrorhamnose reductase: rfbD (NIDE3014), NIDE4374.

Reaction sequence 3
1. GDP-mannose => GDP-4-dehydro-6-deoxy-D-mannose. GDP-mannose <=> GDP-4-dehydro-6-deoxy-D-mannose + H2O (R00888, EC 4.2.1.47). Catalysed by GDPmannose 4,6-dehydratase: gmd (NIDE3012).
2. GDP-4-dehydro-6-deoxy-D-mannose => GDP-L-fucose. GDP-L-fucose + NADP+ <=> GDP-4-dehydro-6-deoxy-D-mannose + NADPH + H+ (R05692, EC 1.1.1.271). Catalysed by GDP-L-fucose synthase: fcl (NIDE3011).

Reaction sequence 4 (genes listed for only part of it)
1. Sedoheptulose 7-phosphate <=> D-glycero-beta-D-manno-Heptose 7-phosphate (R05645, EC 5.3.1.28). Catalysed by D-sedoheptulose 7-phosphate isomerase: gmhA (NIDE4313).
2. D-glycero-beta-D-manno-Heptose 7-phosphate => D-glycero-beta-D-manno-Heptose 1,7-bisphosphate. ATP + D-glycero-beta-D-manno-Heptose 7-phosphate <=> ADP + D-glycero-beta-D-manno-Heptose 1,7-bisphosphate (R05646, EC 2.7.1.167). Catalysed by D-glycero-beta-D-manno-heptose-7-phosphate kinase: rfaEa (NIDE2553).
3. D-glycero-beta-D-manno-Heptose 1,7-bisphosphate => D-glycero-beta-D-manno-Heptose 1-phosphate. Reaction R05647. No gene is listed for this step.
4. D-glycero-beta-D-manno-Heptose 1-phosphate => ADP-D-glycero-beta-D-manno-heptose. ATP + D-glycero-beta-D-manno-Heptose 1-phosphate <=> Diphosphate + ADP-D-glycero-beta-D-manno-heptose (R05644, EC 2.7.7.70). Catalysed by D-glycero-beta-D-manno-heptose 1-phosphate adenylyltransferase: rfaEb (NIDE4317).
5. ADP-D-glycero-beta-D-manno-heptose => ADP-L-glycero-beta-D-manno-heptose. Reaction R05176. No gene is listed for this step.

Reaction sequence 5 (genes listed for only part of it)
1. Sedoheptulose 7-phosphate <=> D-glycero-alpha-D-manno-Heptose 7-phosphate (R09769, EC 5.3.1.28). Catalysed by D-sedoheptulose 7-phosphate isomerase: gmhA.
2. D-glycero-alpha-D-manno-Heptose 7-phosphate => D-glycero-alpha-D-manno-Heptose 1,7-bisphosphate. D-glycero-alpha-D-manno-Heptose 7-phosphate + ATP <=> D-glycero-alpha-D-manno-Heptose 1,7-bisphosphate + ADP (R09770, EC 2.7.1.168). Catalysed by D-glycero-alpha-D-manno-heptose-7-phosphate kinase: NIDE2328, hddA (NIDE3425).
3. D-glycero-alpha-D-manno-Heptose 1,7-bisphosphate => D-glycero-alpha-D-manno-Heptose 1-phosphate. Reaction R09771. No gene is listed for this step.
4. D-glycero-alpha-D-manno-Heptose 1-phosphate => GDP-D-glycero-alpha-D-manno-heptose. D-glycero-alpha-D-manno-Heptose 1-phosphate + GTP <=> GDP-D-glycero-alpha-D-manno-heptose + Diphosphate (R09772, EC 2.7.7.71). Catalysed by D-glycero-alpha-D-manno-heptose 1-phosphate guanylyltransferase: NIDE2329, NIDE3423.

Reaction sequence 6 (genes listed for only part of it)
1. UDP-N-acetyl-alpha-D-glucosamine => UDP-N-acetyl-2-amino-2-deoxy-D-glucuronate. UDP-N-acetyl-alpha-D-glucosamine + 2 NAD+ + H2O <=> UDP-N-acetyl-2-amino-2-deoxy-D-glucuronate + 2 NADH + 2 H+ (R00421, EC 1.1.1.136). Catalysed by UDP-N-acetyl-D-glucosamine/UDP-N-acetyl-D-galactosamine dehydrogenase: NIDE2831.
2. UDP-N-acetyl-2-amino-2-deoxy-D-glucuronate <=> UDP-N-acetyl-D-galactosaminuronic acid. Reaction R08706. No gene is listed for this step.
3. From the substrate of step 1: UDP-N-acetyl-alpha-D-glucosamine => UDP-N-acetyl-D-galactosamine. Reaction R00418. No gene is listed for this step.
4. UDP-N-acetyl-D-galactosamine => UDP-N-acetyl-D-galactosaminuronic acid. UDP-N-acetyl-D-galactosamine + 2 NAD+ + H2O <=> UDP-N-acetyl-D-galactosaminuronic acid + 2 NADH + 2 H+ (R06894, EC 1.1.1.-). Catalysed by UDP-N-acetyl-D-glucosamine/UDP-N-acetyl-D-galactosamine dehydrogenase: NIDE2831.

Further reactions
  UDP-glucose => UDP-glucuronate. UDP-glucose + H2O + 2 NAD+ <=> UDP-glucuronate + 2 NADH + 2 H+ (R00286, EC 1.1.1.22). Catalysed by UDPglucose 6-dehydrogenase: udg (NIDE2887), udg (NIDE4145).
  D-Glucose 1-phosphate <=> CDP-glucose. CTP + D-Glucose 1-phosphate <=> Diphosphate + CDP-glucose (R00956, EC 2.7.7.33). Catalysed by glucose-1-phosphate cytidylyltransferase: rfbF (NIDE2890).
  CDP-4-dehydro-6-deoxy-D-glucose => CDP-4-dehydro-3,6-dideoxy-D-glucose. CDP-4-dehydro-3,6-dideoxy-D-glucose + NAD+ + H2O <=> CDP-4-dehydro-6-deoxy-D-glucose + NADH + H+ (R03391, EC 1.17.1.1). Catalysed by CDP-4-dehydro-6-deoxyglucose reductase, E1: NIDE2326.
  CDP-4-dehydro-6-deoxy-D-glucose => CDP-4-dehydro-3,6-dideoxy-D-glucose. CDP-4-dehydro-3,6-dideoxy-D-glucose + NADP+ + H2O <=> CDP-4-dehydro-6-deoxy-D-glucose + NADPH + H+ (R03392, EC 1.17.1.1). Catalysed by CDP-4-dehydro-6-deoxyglucose reductase, E1: NIDE2326.
  CDP-3,6-dideoxy-D-glucose <=> CDP-3,6-dideoxy-D-mannose (R04266, EC 5.1.3.10). Catalysed by CDP-paratose 2-epimerase: rfbE (NIDE2875).
  UDP-N-acetyl-alpha-D-glucosamine <=> UDP-N-acetyl-D-mannosamine (R00420, EC 5.1.3.14). Catalysed by UDP-N-acetylglucosamine 2-epimerase (non-hydrolysing): wecB (NIDE2377).
  D-Mannose 1-phosphate <=> GDP-mannose. GTP + D-Mannose 1-phosphate <=> Diphosphate + GDP-mannose (R00885, EC 2.7.7.13). Catalysed by mannose-1-phosphate guanylyltransferase: NIDE3388; mannose-1-phosphate guanylyltransferase: NIDE3821; mannose-1-phosphate guanylyltransferase / mannose-6-phosphate isomerase: manC_pmi (NIDE2984).
  D-Glucose 1-phosphate <=> UDP-glucose. UTP + D-Glucose 1-phosphate <=> Diphosphate + UDP-glucose (R00289, EC 2.7.7.9). Catalysed by UTP--glucose-1-phosphate uridylyltransferase: galU (NIDE3045).
  N-Acetyl-alpha-D-glucosamine 1-phosphate => UDP-N-acetyl-alpha-D-glucosamine. UTP + N-Acetyl-alpha-D-glucosamine 1-phosphate <=> Diphosphate + UDP-N-acetyl-alpha-D-glucosamine (R00416, EC 2.7.7.23). Catalysed by bifunctional UDP-N-acetylglucosamine pyrophosphorylase / glucosamine-1-phosphate N-acetyltransferase: glmU (NIDE2922).

This pathway is O-Antigen nucleotide sugar biosynthesis - Nitrospira defluvii.
KEGG pathway nde00541
Class: Metabolism > Glycan biosynthesis and metabolism

Modules complete in this genome
  CMP-KDO biosynthesis, ribulose-5P => CMP-KDO (M00063)
  dTDP-L-Rha biosynthesis, Glc-1P => dTDP-L-Rha (M00793)
  GDP-L-Fuc biosynthesis, GDP-Man => GDP-L-Fuc (M01016)
